Ubiquinone biosynthesis in Tetrasphaera HKS02

Genome GCF_009707485.1 (Actinomycetota); 3 of 9 orthologous groups present.

- UbiH, 2-polyprenyl-6-methoxyphenol hydroxylase (COG0654; EC 1.14.13.240): GKE56_RS01880 (WP_154683117.1, 453 aa), GKE56_RS05415 (WP_154683665.1, 813 aa), GKE56_RS07295 (WP_154683978.1, 376 aa)
- AarF, Probable protein kinase of UbiI (COG0661): GKE56_RS12795 (WP_154684864.1, 557 aa)
- UbiG, 2-polyprenyl-6-hydroxyphenol methylase (COG2227; EC 2.1.1.222): GKE56_RS06270 (WP_230209232.1, 273 aa), GKE56_RS08735 (WP_195908060.1, 276 aa), GKE56_RS09285 (WP_230208861.1, 204 aa)
Not found in this genome: UbiC (COG3161), UbiA (COG0382), UbiD (COG0043), UbiX (COG0163), COQ7 (COG2941), COQ4 (COG5031)
